A KEGG organism pathway
Organism: Corynebacterium atypicum (Prokaryotes > Bacteria > Actinomycetota > Corynebacterium)
Genes are placed on KEGG's reference pathway by orthology. The organism may not use every step.

[Reactions]
* Propanoyl-CoA => (S)-Methylmalonyl-CoA. ATP + Propanoyl-CoA + HCO3- <=> ADP + Orthophosphate + (S)-Methylmalonyl-CoA (R01859, EC 6.4.1.3). Catalysed by propionyl-CoA carboxylase beta subunit: CATYP_03875; acetyl-CoA/propionyl-CoA/long-chain acyl-CoA carboxylase, biotin carboxylase, biotin carboxyl carrier protein: CATYP_02605; propionyl-CoA/long-chain acyl-CoA carboxylase carboxyl transferase subunit: CATYP_02640; acyl-CoA carboxylase epsilon subunit: CATYP_02635.
* (Z)-But-2-ene-1,2,3-tricarboxylate <=> (2S,3R)-3-Hydroxybutane-1,2,3-tricarboxylate. (2S,3R)-3-Hydroxybutane-1,2,3-tricarboxylate <=> (Z)-But-2-ene-1,2,3-tricarboxylate + H2O (R04425, EC 4.2.1.99). Catalysed by aconitate hydratase A / 2-methylisocitrate dehydratase: acnA (CATYP_05115).
* (2S,3R)-3-Hydroxybutane-1,2,3-tricarboxylate <=> Succinate. (2S,3R)-3-Hydroxybutane-1,2,3-tricarboxylate <=> Pyruvate + Succinate (R00409, EC 4.1.3.30). Catalysed by isocitrate/methylisocitrate lyase: CATYP_06920.
* Propanoyl phosphate <=> Propanoyl-CoA. Propanoyl-CoA + Orthophosphate <=> Propanoyl phosphate + CoA (R00921, EC 2.3.1.8). Catalysed by phosphate acetyltransferase: CATYP_09280.
* 2-Oxobutanoate <=> Propanoyl-CoA. 2-Oxobutanoate + CoA <=> Propanoyl-CoA + Formate (R06987, EC 2.3.1.54). Catalysed by formate C-acetyltransferase: CATYP_05400.
* Enzyme N6-(dihydrolipoyl)lysine => Enzyme N6-(lipoyl)lysine. Enzyme N6-(dihydrolipoyl)lysine + NAD+ <=> Enzyme N6-(lipoyl)lysine + NADH + H+ (R07618, EC 1.8.1.4). Catalysed by dihydrolipoyl dehydrogenase: CATYP_01495.
* Propanoate <=> Propanoyl phosphate. ATP + Propanoate <=> ADP + Propanoyl phosphate (R01353, EC 2.7.2.1). Catalysed by acetate kinase: CATYP_09275.
* Propenoyl-CoA => Propanoyl-CoA. Propanoyl-CoA + NADP+ <=> Propenoyl-CoA + NADPH + H+ (R00919, EC 1.3.1.-). Catalysed by acrylyl-CoA reductase (NADPH): CATYP_00480.
* beta-Alanine <=> 3-Oxopropanoate. beta-Alanine + 2-Oxoglutarate <=> 3-Oxopropanoate + L-Glutamate (R00908, EC 2.6.1.19). Catalysed by 4-aminobutyrate aminotransferase / (S)-3-amino-2-methylpropionate transaminase / 5-aminovalerate transaminase: CATYP_07025.
* Acetyl-CoA => Malonyl-CoA. ATP + Acetyl-CoA + HCO3- <=> ADP + Orthophosphate + Malonyl-CoA (R00742, EC 6.4.1.2). Catalysed by acetyl-CoA/propionyl-CoA/long-chain acyl-CoA carboxylase, biotin carboxylase, biotin carboxyl carrier protein: CATYP_02605.
* 2-Hydroxybutanoic acid <=> 2-Oxobutanoate. 2-Hydroxybutanoic acid + NAD+ <=> 2-Oxobutanoate + NADH + H+ (R01000, EC 1.1.1.27). Catalysed by L-lactate dehydrogenase: ldh (CATYP_10050).

This pathway is Propanoate metabolism - Corynebacterium atypicum.
KEGG pathway cax00640
Class: Metabolism > Carbohydrate metabolism
